Pathway: Lysine degradation - Candidatus Nesciobacter abundans
KEGG pathway nabu00310
Organism: Candidatus Nesciobacter abundans (Prokaryotes > Bacteria > Alphaproteobacteria > Nesciobacter)
The steps and any description are KEGG's general ones. This genome's genes are matched to them by orthology.
Only part of this genome's gene assignments is listed here.
Class: Metabolism > Amino acid metabolism

Reactions:
* Enzyme N6-(dihydrolipoyl)lysine => Enzyme N6-(lipoyl)lysine. Enzyme N6-(dihydrolipoyl)lysine + NAD+ <=> Enzyme N6-(lipoyl)lysine + NADH + H+ (R07618, EC 1.8.1.4). Catalysed by dihydrolipoyl dehydrogenase: lpdA (FZC36_01985).
